Pathway: Styrene degradation - Dechloromonas sp. HYN0024
KEGG pathway dey00643
Organism: Dechloromonas sp. HYN0024 (Prokaryotes > Bacteria > Betaproteobacteria > Dechloromonas)
Projected from a reference pathway through KEGG orthologs, so not all of it need apply to this organism.
Class: Metabolism > Xenobiotics biodegradation and metabolism

Reactions:
  Lactoyl-CoA => (S)-Lactate. Lactoyl-CoA + Acetate <=> (S)-Lactate + Acetyl-CoA (R05508, EC 2.8.3.1). Catalysed by propionate CoA-transferase: HYN24_02010.
  3-Vinylcatechol => 2-Hydroxy-6-oxoocta-2,4,7-trienoate. 3-Vinylcatechol + Oxygen <=> 2-Hydroxy-6-oxoocta-2,4,7-trienoate (R05404, EC 1.13.11.2). Catalysed by catechol 2,3-dioxygenase: HYN24_14160, HYN24_14235.
  2-Hydroxy-6-oxoocta-2,4,7-trienoate => Acrylic acid + 2-Hydroxy-2,4-pentadienoate. 2-Hydroxy-6-oxoocta-2,4,7-trienoate + H2O <=> 2-Hydroxy-2,4-pentadienoate + Acrylic acid (R05362, EC 3.7.1.9). Catalysed by 2-hydroxymuconate-semialdehyde hydrolase: HYN24_14220.
